Glycine biosynthesis in Algoriphagus iocasae

Class: Amino-acid biosynthesis. Proteins placed by automatic annotation (unreviewed entries).

Sub-pathway: glycine from L-serine
Step 1 of 1: glycine hydroxymethyltransferase (EC 2.1.2.1). Genes: glyA (FHS59_001977, A0A841MLQ6)
  (6R)-5,10-methylene-5,6,7,8-tetrahydrofolate + glycine + H2O = (6S)-5,6,7,8-tetrahydrofolate + L-serine [RHEA:15481]
